Organism: Triticum turgidum
Source: MapMan bin assignment (PLAZA 5.0)

DNA wrapping (276):
TRITD6Av1G221920, TRITD1Av1G177040, TRITD1Bv1G010590, TRITD1Bv1G201610, TRITD2Av1G261580, TRITD6Bv1G050160, TRITD3Av1G216940, TRITD1Av1G124660, TRITD1Bv1G138650, TRITD1Bv1G195880, TRITD6Bv1G009570, TRITD7Bv1G186020, TRITD6Bv1G035050, TRITD5Bv1G221070, TRITD4Bv1G195580, TRITD3Av1G053190, TRITD6Bv1G009470, TRITD3Av1G215420, TRITD3Av1G216680, TRITD1Av1G165960, TRITD2Av1G083660, TRITD6Av1G006690, TRITD2Av1G245230, TRITD6Bv1G009530, TRITD4Bv1G001190,
TRITD2Bv1G061660, TRITD6Av1G014210, TRITD1Av1G204790, TRITD1Av1G176520, TRITD6Bv1G010970, TRITD1Bv1G138620, TRITD6Av1G018880, TRITD1Bv1G189630, TRITD3Bv1G281080, TRITD6Av1G006270, TRITD1Av1G206210, TRITD6Bv1G035010, TRITD4Av1G230480, TRITD4Av1G189520, TRITD7Av1G057690, TRITD3Av1G213240, TRITD5Bv1G140480, TRITD5Bv1G227520, TRITD2Av1G232250, TRITD6Bv1G027060, TRITD6Bv1G009480, TRITD1Av1G008410, TRITD6Bv1G027090, TRITD1Bv1G162690, TRITD5Av1G228590,
TRITD6Bv1G020650, TRITD6Av1G007380, TRITD6Bv1G012030, TRITD6Av1G006310, TRITD6Av1G011360, TRITD6Av1G006680, TRITD7Bv1G211320, TRITD1Av1G205310, TRITD7Av1G261330, TRITD6Bv1G050180, TRITD5Bv1G027380, TRITD1Bv1G126380, TRITD1Av1G069390, TRITD6Av1G006250, TRITD4Av1G046350, TRITD7Bv1G005580, TRITD7Bv1G024460, TRITD1Bv1G138590, TRITD6Bv1G009460, TRITD3Bv1G033920, TRITD3Bv1G029580, TRITD7Bv1G210390, TRITD2Bv1G194420, TRITD1Bv1G037950, TRITD7Av1G235450,
TRITD6Av1G007720, TRITD3Av1G025660, TRITD7Av1G256340, TRITD5Bv1G220700, TRITD6Bv1G019810, TRITD6Bv1G009490, TRITD5Av1G192410, TRITD1Bv1G113470, TRITD7Av1G235390, TRITD4Bv1G136680, TRITD4Bv1G016970, TRITD1Bv1G167400, TRITD1Av1G179140, TRITD6Bv1G076980, TRITD2Bv1G206460, TRITD3Av1G021050, TRITD4Av1G245510, TRITD6Bv1G008930, TRITD2Bv1G247010, TRITD6Av1G014650, TRITD4Bv1G016370, TRITD7Av1G270970, TRITD3Bv1G275280, TRITD1Av1G146400, TRITD1Bv1G165530,
TRITD6Av1G037140, TRITD1Av1G204400, TRITD4Bv1G121500, TRITD1Av1G131750, TRITD2Av1G244640, TRITD7Bv1G183770, TRITD2Bv1G224270, TRITD6Av1G019330, TRITD1Av1G180480, TRITD6Av1G007710, TRITD5Bv1G182360, TRITD5Av1G190620, TRITD4Av1G244820, TRITD2Bv1G205360, TRITD1Bv1G195960, TRITD6Av1G014160, TRITD5Av1G224740, TRITD5Av1G225750, TRITD5Av1G173160, TRITD7Bv1G182800, TRITD2Bv1G205370, TRITD3Bv1G158220, TRITD2Bv1G089360, TRITD3Bv1G063340, TRITD1Bv1G196750,
TRITD7Bv1G005430, TRITD5Bv1G215730, TRITD7Bv1G206380, TRITD1Bv1G201710, TRITD7Bv1G005520, TRITD5Av1G221870, TRITD7Bv1G223350, TRITD3Bv1G036920, TRITD1Av1G146580, TRITD6Bv1G011010, TRITD7Bv1G019000, TRITD6Av1G007630, TRITD5Bv1G023930, TRITD1Av1G204440, TRITD6Bv1G019720, TRITD1Av1G028650, TRITD1Av1G180350, TRITD2Bv1G224260, TRITD7Av1G237440, TRITD6Av1G007390, TRITD3Bv1G202150, TRITD5Av1G202580, TRITD1Bv1G084400, TRITD1Bv1G196800, TRITD5Av1G202050,
TRITD6Av1G008380, TRITD7Av1G256390, TRITD2Av1G191050, TRITD5Bv1G027230, TRITD4Bv1G195600, TRITD4Av1G010120, TRITD7Av1G010520, TRITD1Av1G204420, TRITD4Bv1G121620, TRITD5Bv1G221980, TRITD6Bv1G019330, TRITD5Bv1G224180, TRITD5Av1G055110, TRITD1Av1G204840, TRITD1Bv1G189650, TRITD3Av1G053200, TRITD4Av1G033330, TRITD4Bv1G163680, TRITD1Bv1G197020, TRITD2Av1G074460, TRITD1Bv1G195050, TRITD1Av1G146450, TRITD5Bv1G243510, TRITD2Av1G194010, TRITD5Av1G190180,
TRITD3Bv1G201960, TRITD5Av1G151180, TRITD7Bv1G005530, TRITD1Bv1G195920, TRITD6Av1G014700, TRITD1Av1G146420, TRITD6Av1G198330, TRITD6Bv1G009580, TRITD6Bv1G020340, TRITD5Bv1G198010, TRITD5Bv1G182040, TRITD1Bv1G196820, TRITD6Av1G013040, TRITD5Bv1G227500, TRITD5Bv1G197100, TRITD3Av1G286000, TRITD3Av1G031030, TRITD6Bv1G020500, TRITD3Av1G031020, TRITD3Bv1G063350, TRITD5Av1G022940, TRITD5Bv1G219430, TRITD1Av1G204800, TRITD1Bv1G201580, TRITD2Bv1G149740,
TRITD7Bv1G206420, TRITD1Bv1G196830, TRITD6Av1G011370, TRITD6Bv1G010990, TRITD1Av1G204480, TRITD3Av1G225660, TRITD5Bv1G243490, TRITD6Bv1G211850, TRITD3Bv1G195740, TRITD3Av1G216690, TRITD1Av1G214330, TRITD7Bv1G223370, TRITD1Bv1G128650, TRITD7Bv1G183780, TRITD3Bv1G006340, TRITD6Av1G018860, TRITD4Bv1G121600, TRITD1Av1G000280, TRITD5Bv1G221120, TRITD6Bv1G020750, TRITD6Av1G014200, TRITD1Av1G177770, TRITD1Bv1G201400, TRITD3Av1G176850, TRITD5Av1G227910,
TRITD2Bv1G159880, TRITD6Bv1G009540, TRITD5Av1G238540, TRITD2Bv1G206200, TRITD7Av1G042430, TRITD5Bv1G182070, TRITD6Av1G006320, TRITD6Bv1G020730, TRITD7Bv1G206340, TRITD6Av1G014670, TRITD1Bv1G195940, TRITD6Bv1G017170, TRITD1Bv1G163320, TRITD5Bv1G164510, TRITD1Bv1G138560, TRITD5Bv1G130140, TRITD6Bv1G009610, TRITD7Bv1G206320, TRITD3Bv1G281180, TRITD7Av1G256370, TRITD6Bv1G222680, TRITD7Bv1G024620, TRITD7Bv1G184010, TRITD7Av1G045290, TRITD7Bv1G005500,
TRITD6Av1G037160, TRITD7Av1G233430, TRITD2Bv1G156970, TRITD7Bv1G005670, TRITD5Bv1G226860, TRITD7Bv1G004900, TRITD3Av1G261990, TRITD1Bv1G156510, TRITD6Bv1G201600, TRITD2Bv1G083540, TRITD2Av1G223780, TRITD4Av1G046380, TRITD7Av1G017300, TRITD6Bv1G019690, TRITD4Av1G010110, TRITD7Av1G030220, TRITD6Av1G014150, TRITD7Av1G035180, TRITD4Av1G244660, TRITD7Av1G233390, TRITD6Av1G006280, TRITD6Bv1G019540, TRITD6Bv1G012790, TRITD6Bv1G151970, TRITD7Bv1G184020,
TRITD1Bv1G165330

DNA bridging (10):
TRITD2Av1G234990, TRITD2Av1G235010, TRITD2Bv1G196970, TRITD4Av1G245480, TRITD5Av1G220580, TRITD5Av1G220870, TRITD5Bv1G218230, TRITD5Bv1G218390, TRITD5Bv1G218570, TRITD7Av1G017230

DNA bending (13):
TRITD2Av1G238670, TRITD2Av1G254230, TRITD2Bv1G200250, TRITD2Bv1G216960, TRITD3Av1G162950, TRITD5Av1G191670, TRITD5Bv1G184140, TRITD6Av1G093140, TRITD6Av1G161690, TRITD6Bv1G094010, TRITD6Bv1G147700, TRITD7Av1G276310, TRITD7Bv1G131810

Modulation (5):
TRITD3Av1G248490 TRITD4Bv1G069590 TRITD3Bv1G004830 TRITD3Bv1G240020 TRITD4Av1G132790

MapMan bin: Chromatin organisation > chromatin structure
Identifier: 12.1
Parent bin: Chromatin organisation
Child terms with annotated genes: Chromatin organisation > chromatin structure > DNA wrapping (276); Chromatin organisation > chromatin structure > DNA bridging (10); Chromatin organisation > chromatin structure > DNA bending (13); Chromatin organisation > chromatin structure > structure modulation (5)
